Organism: Zea mays CML52
Source: MaizeGDB_E2P2_CML52 E2P2 pathway table (computationally predicted pathway/genome database)

Reactions in order:
1. carbamate + 2 H+ => CO2 + ammonium (EC 4.2.1.104; spontaneous)
   follows step 3
2. CO2 + H2O <=> hydrogen carbonate + H+ (EC 4.2.1.1)
   enzyme: carbonic anhydrase, encoded by Zm00019ab037140, Zm00019ab037150, Zm00019ab081210, Zm00019ab089860, Zm00019ab097460, Zm00019ab098100, Zm00019ab149500, Zm00019ab149510, Zm00019ab166440, Zm00019ab187010, Zm00019ab255790, Zm00019ab303630, Zm00019ab375170, Zm00019ab424340, Zm00019ab437560
3. cyanate + hydrogen carbonate + H+ => carbamate + CO2 (EC 4.2.1.104)
   no enzyme is linked to this step in the database

Genes (15): Zm00019ab037140, Zm00019ab037150, Zm00019ab081210, Zm00019ab089860, Zm00019ab097460, Zm00019ab098100, Zm00019ab149500, Zm00019ab149510, Zm00019ab166440, Zm00019ab187010, Zm00019ab255790, Zm00019ab303630, Zm00019ab375170, Zm00019ab424340, Zm00019ab437560

The pathway described above is: cyanate degradation

Identifier: CYANCAT-PWY
Synonyms: cyanate catabolism
Pathway class: Detoxification; Nitrogen Compound Metabolism
Evidence in the reference record: experimental

Summary (from the reference record of this pathway):
General background: The catabolic activities involved in the degradation of cyanate in plants correspond to the outlined pathway in microorganisms [PMID 12232176]. The first enzyme, catalyzing the hydratation of cyanate to form the intermediate carbamate and final products ammonia and carbon dioxide (former EC 4.3.99.1 has been changed to the present EC 4.2.1.104) has not yet been identified in Arabidopsis. The second step catalyzed by carbonic anhydrase (syn. carbonate dehydratase - EC 4.2.1.1) comprises the reversible hydration of CO2 to bicarbonate, a reaction underlying many diverse physiological processes [PMID 8673298]. About the pathway: Carbonic anhydrases (CA's) in plants are divided into three groups, α-CA, β-CA and γ-CA. Carbon anhydrases are zinc metalloenzymes representing one of the most abundant soluble proteins in leaves of higher plants. Although identified in the three domains of life: archaea, bacteria and plants, underlining their vital metabolic importance, none of the carbonic anhydrases have been characterized in plants on a biochemical basis. However, their various functions exceeding the mere detoxification of cyanate has been the late focus in research elucidating the catalytic function [PMID 12147257] and role of CA's in plant metabolism. To date eight α-CAs, six β-CAs [PMID 17407539] and three γ-CAs (plus two γ-CA like proteins) [PMID 15604675] [PMID 16407270] have been identified in Arabidopsis thaliana. The familie of β-CA, restricted to plants and other eucaryotes [PMID 8673298] has been found to be involved in maintaining the supply of CO2 for Rubisco in the chloroplast [PMID 1463847] [PMID 8029363] or as a cytosolic enzyme catalyzing bicarbonate synthesis to feed the PEP carboxylase [PMID 7520589]. Β-carbonic anhydrases are targeted toward chloroplast (βCA1, βCA5), cytosol (β-CA2, β-CA3), plasma membrane (β-CA4) and mitochondria (β-CA6). This targeting and specific induced expression of those genes indicates that β-CA's play particular roles in the various compartments, tissues and organs of plants [PMID 17407539]. The γ-CA's, including the γ-CA like proteins have been demonstrated to be part of the complex of mitochondrial complex I [PMID 15821992] forming one out of three subcomplexes, i.e. the spherical extra matrix domain [PMID 16407270].
